A KEGG organism pathway
Organism: Halorubrum ruber (Prokaryotes > Archaea > Methanobacteriota > Halorubrum)
The steps and any description are KEGG's general ones. This genome's genes are matched to them by orthology.

Reactions:
L-Tyrosine <=> 3-(4-Hydroxyphenyl)pyruvate. L-Tyrosine + 2-Oxoglutarate <=> 3-(4-Hydroxyphenyl)pyruvate + L-Glutamate (R00734, EC 2.6.1.1, 2.6.1.9). Catalysed by aspartate aminotransferase: J7656_08010, J7656_11165; histidinol-phosphate aminotransferase: J7656_09015.
Prephenate => 3-(4-Hydroxyphenyl)pyruvate. Prephenate + NAD+ <=> 3-(4-Hydroxyphenyl)pyruvate + CO2 + NADH + H+ (R01728, EC 1.3.1.12). Catalysed by prephenate dehydrogenase: J7656_10215.

The pathway described above: Novobiocin biosynthesis - Halorubrum ruber
KEGG pathway hss00401
Class: Metabolism > Biosynthesis of other secondary metabolites
